A KEGG organism pathway
Organism: Halothiobacillus diazotrophicus (Prokaryotes > Bacteria > other Gammaproteobacteria > Halothiobacillus)
Genes are placed on KEGG's reference pathway by orthology. The organism may not use every step.

Reaction sequence 1 (genes listed for only part of it)
Step 1: Acetyl-CoA => Pyruvate. Reaction R01196 or R10866. No gene is listed for this step.
Step 2: Pyruvate => Phosphoenolpyruvate. ATP + Pyruvate + H2O <=> AMP + Phosphoenolpyruvate + Orthophosphate (R00199, EC 2.7.9.2). Catalysed by pyruvate, water dikinase: A9404_06475.
Step 3: Phosphoenolpyruvate => Oxaloacetate. Orthophosphate + Oxaloacetate <=> H2O + Phosphoenolpyruvate + CO2 (R00345, EC 4.1.1.31). Catalysed by phosphoenolpyruvate carboxylase: A9404_01260.
Step 4: Oxaloacetate => (S)-Malate. Reaction R00342. No gene is listed for this step.
Step 5: (S)-Malate <=> Fumarate. (S)-Malate <=> Fumarate + H2O (R01082, EC 4.2.1.2). Catalysed by fumarate hydratase, class II: aspA (A9404_00760).
Step 6: Fumarate <=> Succinate. Quinone + Succinate <=> Hydroquinone + Fumarate (R02164, EC 1.3.5.1). Catalysed by succinate dehydrogenase flavoprotein subunit: A9404_08850; succinate dehydrogenase iron-sulfur subunit: A9404_08845; succinate dehydrogenase cytochrome b subunit: A9404_08860; succinate dehydrogenase membrane anchor subunit: A9404_08855.
Step 7: Succinate => Succinyl-CoA. ATP + Succinate + CoA <=> ADP + Orthophosphate + Succinyl-CoA (R00405, EC 6.2.1.5). Catalysed by succinyl-CoA synthetase alpha subunit: A9404_07235; succinyl-CoA synthetase beta subunit: A9404_07230.
Step 8: Succinyl-CoA => 2-Oxoglutarate. Reaction R01197. No gene is listed for this step.
Step 9: 2-Oxoglutarate => Isocitrate. Isocitrate + NADP+ <=> 2-Oxoglutarate + CO2 + NADPH + H+ (R00267, EC 1.1.1.42). Catalysed by isocitrate dehydrogenase: A9404_06885.
Step 10: Isocitrate => cis-Aconitate. Isocitrate <=> cis-Aconitate + H2O (R01900, EC 4.2.1.3). Catalysed by aconitate hydratase 2 / 2-methylisocitrate dehydratase: A9404_02855.
Step 11: cis-Aconitate => Citrate. Citrate <=> cis-Aconitate + H2O (R01325, EC 4.2.1.3). Catalysed by aconitate hydratase 2 / 2-methylisocitrate dehydratase: A9404_02855.
Step 12: Citrate => (3S)-Citryl-CoA. Reaction R01322. No gene is listed for this step.
Step 13: (3S)-Citryl-CoA => Oxaloacetate + Acetyl-CoA. Reaction R00354. No gene is listed for this step.

Further reactions
* Acetyl-CoA => Malonyl-CoA. ATP + Acetyl-CoA + HCO3- <=> ADP + Orthophosphate + Malonyl-CoA (R00742, EC 6.4.1.2). Catalysed by acetyl-CoA carboxylase, biotin carboxylase subunit: A9404_04940; acetyl-CoA carboxylase carboxyl transferase subunit alpha: A9404_04470; acetyl-CoA carboxylase carboxyl transferase subunit beta: A9404_03030; acetyl-CoA carboxylase biotin carboxyl carrier protein: A9404_04935.
* 10-Formyltetrahydrofolate => 5,10-Methenyltetrahydrofolate. 5,10-Methenyltetrahydrofolate + H2O <=> 10-Formyltetrahydrofolate + H+ (R01655, EC 3.5.4.9). Catalysed by methylenetetrahydrofolate dehydrogenase (NADP+) / methenyltetrahydrofolate cyclohydrolase: A9404_11205.
* 5,10-Methenyltetrahydrofolate => 5,10-Methylenetetrahydrofolate. 5,10-Methylenetetrahydrofolate + NADP+ <=> 5,10-Methenyltetrahydrofolate + NADPH (R01220, EC 1.5.1.5). Catalysed by methylenetetrahydrofolate dehydrogenase (NADP+) / methenyltetrahydrofolate cyclohydrolase: A9404_11205.
* 5,10-Methylenetetrahydrofolate => 5-Methyltetrahydrofolate. 5-Methyltetrahydrofolate + NAD+ <=> 5,10-Methylenetetrahydrofolate + NADH + H+ (R07168, EC 1.5.1.54). Catalysed by methylenetetrahydrofolate reductase (NADH): A9404_07205.
* Acetyl phosphate <=> Acetate. ATP + Acetate <=> ADP + Acetyl phosphate (R00315, EC 2.7.2.1). Catalysed by acetate kinase: A9404_05280.
* Acetate => Acetyl-CoA. ATP + Acetate + CoA <=> AMP + Diphosphate + Acetyl-CoA (R00235, EC 6.2.1.1). Catalysed by acetyl-CoA synthetase: A9404_10865.

This pathway is Carbon fixation pathways in prokaryotes - Halothiobacillus diazotrophicus.
KEGG pathway haz00720
Class: Metabolism > Energy metabolism

Carbon fixation is an important pathway for autotrophs living in various environments. Plants and cyanobacteria fix CO2 as organic compounds using solar energy mainly by the reductive pentose phosphate cycle (also called Calvin cycle, Calvin-Benson cycle, or Calvin-Benson-Bassham cycle). There are, at least, five additional carbon fixation pathways known to exist in autotrophic bacteria and archaea, which differ in reducing compounds, energy source, and oxygen sensitivity of enzymes. (i) The reductive citric acid cycle (Arnon-Buchanan cycle) is found in microaerophiles and anaerobes, such as green sulfur bacteria. In one complete turn of this cycle, four molecules of CO2 are fixed by the enzymes that are sensitive to oxygen, resulting in the production of one molecule of oxaloacetate, which is itself an intermediate of the cycle. (ii) The reductive acetyl-CoA pathway (Wood-Ljungdahl pathway) is found in strictly anaerobic bacteria and archaea (Proteobacteria, Planctomycetes, Spirochaetes, and Euryarchaeota), some of which are methane-forming. A bifunctional enzyme, carbon monoxide dehydrogenase/acetyl-CoA synthase, catalyzes the reactions from CO2 to CO and from CO2 to a methyl group, and then to generate acetyl-CoA. (iii) The 3-hydroxypropionate bicycle is found in some green non-sulphur bacteria of the family Chloroflexaceae. In one complete turn of this bicycle, three molecules of bicarbonate are converted into one molecule of pyruvate. In addition, this bicycle provides the secondary benefit of useful intermediates for biosynthesis: acetyl-CoA, glyoxylate, and succinyl-CoA. (iv) The hydroxypropionate-hydroxybutyrate cycle is found in aerobic Crenarchaeota, Acidianus, Metallosphaera, and Sulfolobales. Some of the intermediates and the carboxylation reactions are the same as in the 3-hydroxypropionate bicycle. One complete turn of this cycle generates two molecules of acetyl-CoA, one of which is reutilized in the the cycle and the other is removed for cell material biosynthesis. (v) The dicarboxylate-hydroxybutyrate cycle was named after its intermediates: succinate (a kind of dicarboxylate) and hydroxybutyrate. This cycle has been found only in Ignicoccus hospitals, a strictly anaerobic hyperthermophilic archaea. Recent genome study suggests that this cycle may exist in Desulfurococcales (to which Ignicoccus belongs) and Thermoproteales (a taxon close to the origin of archaea). The first half of the cycle, from acetyl-CoA to succinate-CoA, corresponds to the reductive citric acid cycle and the latter half of the cycle, from succinate-CoA to two molecules of acetyl-CoA, corresponds to the hydroxypropionate-hydroxybutyrate cycle.
